# PGM2
Organism: Homo sapiens

Predicted complexes listed under this subunit:
1. FAH, PGM2 [hu.MAP2]
2. BCAT2, PGM2 [hu.MAP]
3. BCAT2, GFER, PGM2, EEF2KMT [hu.MAP]